Organism: Gardnerella vaginalis. Proteins placed by automatic annotation (unreviewed entries).

Sub-pathway: ppGpp from GTP
Step 1 of 2: GTP diphosphokinase (EC 2.7.6.5). Genes: AXE76_01410 (A0A3E1IPK4)
  GTP + ATP = guanosine 3'-diphosphate 5'-triphosphate + AMP [RHEA:22088]

Pathway: ppGpp biosynthesis (purine metabolism) in Gardnerella vaginalis.
